Pathway: RNA degradation - Porphyromonas endodontalis
KEGG pathway pend03018
Organism: Porphyromonas endodontalis (Prokaryotes > Bacteria > Bacteroidota > Porphyromonas)
Genes are placed on KEGG's reference pathway by orthology. The organism may not use every step.
Class: Genetic Information Processing > Folding, sorting and degradation

Genes
  eno (LA319_08705): phosphopyruvate hydratase [K01689; EC 4.2.1.11]
  pnp (LA319_08620): polyribonucleotide nucleotidyltransferase [K00962; EC 2.7.7.8]
  rnr (LA319_02120): ribonuclease R [K12573; EC 3.1.13.1]
  LA319_02040: DEAD/DEAH box helicase [K05592; EC 5.6.2.7]
  LA319_02285: RecQ family ATP-dependent DNA helicase [K03654; EC 5.6.2.4]
  recQ (LA319_07125): DNA helicase RecQ [K03654; EC 5.6.2.4]
  rho (LA319_07175): transcription termination factor Rho [K03628]
  rny (LA319_07745): ribonuclease Y [K18682; EC 3.1.-.-]
  dnaK (LA319_04395): molecular chaperone DnaK [K04043]
  groL (LA319_04115): chaperonin GroEL [K04077; EC 5.6.1.7]
  LA319_00150: CCA tRNA nucleotidyltransferase [K00970; EC 2.7.7.19]
